Organism: Sorghum bicolor
Source: MapMan bin assignment (PLAZA 5.0)

Subunit alpha (1):
LOC8076667

Subunit beta (1):
LOC8075626

MapMan bin: Amino acid metabolism > degradation > branched-chain amino acid > leucine > methylcrotonoyl-CoA carboxylase heterodimer
Identifier: 4.2.7.5.1
Parent bin: Amino acid metabolism > degradation > branched-chain amino acid > leucine
Child terms with annotated genes: Amino acid metabolism > degradation > branched-chain amino acid > leucine > methylcrotonoyl-CoA carboxylase heterodimer > subunit alpha (1); Amino acid metabolism > degradation > branched-chain amino acid > leucine > methylcrotonoyl-CoA carboxylase heterodimer > subunit beta (1)
